Pathway: C5-Branched dibasic acid metabolism - Parabacteroides vesiculifaciens ASD2025
KEGG pathway pves00660
Organism: Parabacteroides vesiculifaciens ASD2025
Genes are placed on KEGG's reference pathway by orthology. The organism may not use every step.
Only part of this genome's gene assignments is listed here.
Class: Metabolism > Carbohydrate metabolism

Reactions:
  Pyruvate => (S)-2-Acetolactate. (S)-2-Acetolactate + CO2 <=> 2 Pyruvate (R00226, EC 2.2.1.6). Catalysed by acetolactate synthase I/III small subunit: ilvN (ACPYIV_11390).
